Organism: Rattus norvegicus (translated from human by orthology)

Regulation collected from pathway and interaction resources:
1. Jak2 (Tyrosine-protein kinase JAK2) acts on [this gene product] [BioGRID, HINT, HPRD, Lit-BM-17, NetPath, PhosphoPoint, phosphoELM; PMID 12370803, 17565041, 15767667, 9343427, 10757801, 12551917, 15316008]
2. Egfr acts on [this gene product] [DOMINO, HINT, IntAct, Lit-BM-17, PhosphoPoint, SPIKE; PMID 16273093, 24658140, 25402006, 31585087, 31980649]
3. Ntrk1 (High affinity nerve growth factor receptor) activates [this gene product] [HINT, HPRD, Lit-BM-17, PhosphoPoint, PhosphoSite, SIGNOR, SignaLink3, Wang; PMID 10708759, 9856458, 29229648, 15082760, 23331499]
4. Insr acts on [this gene product] [Adhesome, HINT, HPRD, Lit-BM-17, PhosphoPoint, Wang; PMID 10594240, 16824542, 9742218, 15767667]
5. A6JA30 activates [this gene product] [SIGNOR; PMID 32323266]
6. Fgfr3 acts on [this gene product] [HPRD, PhosphoPoint; PMID 11827956]
7. Lepr activates [this gene product] [SIGNOR; PMID 27154742]
8. Mapk1 acts on [this gene product] [Adhesome, HPRD, PhosphoNetworks, PhosphoSite, iPTMnet, phosphoELM; PMID 10473609]
9. Mapk3 (Mitogen-activated protein kinase 3) acts on [this gene product] [HPRD, PhosphoNetworks, PhosphoSite, iPTMnet, phosphoELM; PMID 10473609]
10. Ntrk2 activates [this gene product] [HPRD, PhosphoPoint, Wang; PMID 9856458]
11. Prkca acts on [this gene product] [PhosphoSite, iPTMnet; PMID 21878491]
12. Signalling regulators without a cited paper, each acts on [this gene product]: A0A8I6AM23, A6JD04, B7SCI8, Csf1r, Flt3, Pdgfrb [phosphoELM]
13. Signalling regulators without a cited paper, each activates [this gene product]: Bdnf, Ngf, Ntf3, Ntf4, Ntrk3 [Wang]
14. Binding partners, no direction known: Grb2 [Adhesome, HINT, HPRD, HuRI, Wang; PMID 9742218, 9856458]; Sh2b2 [Lit-BM-17, Wang; PMID 15767667]

Target: Sh2b1
Identifier: M0R617